CTP biosynthesis via salvage pathway in Halorubrum persicum

Class: Pyrimidine metabolism. Proteins placed by automatic annotation (unreviewed entries).

Sub-pathway: CTP from cytidine
Step 1 of 3: uridine/cytidine kinase (EC 2.7.1.48). Genes: udk (DJ69_03460, A0A2G1WLR0)
  cytidine + ATP = CMP + ADP + H(+) [RHEA:24674]
  uridine + ATP = UMP + ADP + H(+) [RHEA:16825]
